Beta-alanine biosynthesis in Echinostoma caproni

Class: Amino-acid biosynthesis. Proteins placed by automatic annotation (unreviewed entries).

Member: dihydropyrimidine dehydrogenase (NADP(+)) (EC 1.3.1.2). Genes: ECPE_LOCUS10385 (A0A183ATV0)
  5,6-dihydrouracil + NADP(+) = uracil + NADPH + H(+) [RHEA:18093]
